L-threonine biosynthesis in Huiozyma naganishii CBS 8797

Class: Amino-acid biosynthesis. Proteins placed by automatic annotation (unreviewed entries).

Sub-pathway: L-threonine from L-aspartate
Step 2 of 5: aspartate-semialdehyde dehydrogenase (EC 1.2.1.11). Genes: KNAG0A05070 (KNAG_0A05070, J7S2H2)
  L-aspartate 4-semialdehyde + phosphate + NADP(+) = 4-phospho-L-aspartate + NADPH + H(+) [RHEA:24284]
Step 3 of 5: homoserine dehydrogenase (EC 1.1.1.3). Genes: KNAG0M00240 (KNAG_0M00240, J7S3X5)
  L-homoserine + NADP(+) = L-aspartate 4-semialdehyde + NADPH + H(+) [RHEA:15761]
Step 4 of 5: homoserine kinase (EC 2.7.1.39). Genes: KNAG0F02700 (KNAG_0F02700, J7RMZ8)
  L-homoserine + ATP = O-phospho-L-homoserine + ADP + H(+) [RHEA:13985]
Step 5 of 5: threonine synthase (EC 4.2.3.1). Genes: KNAG0I02560 (KNAG_0I02560, J7SAC5)
  O-phospho-L-homoserine + H2O = L-threonine + phosphate [RHEA:10840]
